Tyrosine metabolism in Streptococcus oralis subsp tigurinus 1366
Subsystem of AGORA2 Streptococcus oralis subsp tigurinus 1366, a genome-scale metabolic model of Streptococcus oralis subsp tigurinus 1366, version 2.01. It holds 3 reactions and 4 genes.

- Nicotinamide adenine dinucleotide + Prephenate -> 3-(4-hydroxyphenyl)pyruvate + Carbon dioxide + Nicotinamide adenine dinucleotide - reduced in the cytosol. prephenate dehydrogenase (EC 1.3.1.12), encoded by H353_RS10215.
- 2-Oxoglutarate + L-tyrosine <-> 3-(4-hydroxyphenyl)pyruvate + L-glutamate in the cytosol. Tyrosine Transaminase (EC 2.6.1.1, 2.6.1.5, 2.6.1.57, 2.6.1.9), encoded by (H353_RS12160 or H353_RS14420) or H353_RS18000.
- Nicotinamide adenine dinucleotide phosphate + Prephenate -> 3-(4-hydroxyphenyl)pyruvate + Carbon dioxide + Nicotinamide adenine dinucleotide phosphate - reduced in the cytosol. PrephenateNADP+ oxidoreductase(decarboxylating) (EC 1.3.1.13), encoded by H353_RS10215.